Pathway: Ascorbate and aldarate metabolism - Nissabacter sp. SGAir0207
KEGG pathway nig00053
Organism: Nissabacter sp. SGAir0207 (Prokaryotes > Bacteria > Enterobacteria > Nissabacter)
Projected from a reference pathway through KEGG orthologs, so not all of it need apply to this organism.
Class: Metabolism > Carbohydrate metabolism

Ascorbate degradation, ascorbate => D-xylulose-5P (module M00550, complete in this genome)
1. Ascorbate => L-Ascorbate 6-phosphate. Protein N(pi)-phospho-L-histidine + Ascorbate <=> Protein histidine + L-Ascorbate 6-phosphate (R07671, EC 2.7.1.194). Catalysed by ascorbate PTS system EIIA or EIIAB component: C1N62_00875, C1N62_04935; ascorbate PTS system EIIB component: C1N62_00870, C1N62_04940; ascorbate PTS system EIIC component: C1N62_00865, C1N62_04945.
2. L-Ascorbate 6-phosphate => 3-Dehydro-L-gulonate 6-phosphate. L-Ascorbate 6-phosphate + H2O <=> 3-Dehydro-L-gulonate 6-phosphate (R07677, EC 3.1.1.-). Catalysed by L-ascorbate 6-phosphate lactonase: C1N62_00860.
3. 3-Dehydro-L-gulonate 6-phosphate => L-Xylulose 5-phosphate. 3-Dehydro-L-gulonate 6-phosphate + H+ <=> L-Xylulose 5-phosphate + CO2 (R07125, EC 4.1.1.85). Catalysed by 3-dehydro-L-gulonate-6-phosphate decarboxylase: ulaD (C1N62_00880).
4. L-Xylulose 5-phosphate => L-Ribulose 5-phosphate. L-Ribulose 5-phosphate <=> L-Xylulose 5-phosphate (R03244, EC 5.1.3.22). Catalysed by L-ribulose-5-phosphate 3-epimerase: C1N62_00885.
5. L-Ribulose 5-phosphate <=> D-Xylulose 5-phosphate (R05850, EC 5.1.3.4). Catalysed by L-ribulose-5-phosphate 4-epimerase: araD (C1N62_00890), araD (C1N62_08825).

UDP-GlcA/GalA biosynthesis, UDP-Glc => UDP-GlcA => UDP-GalA (module M00999, complete in this genome)
1. UDP-glucose => UDP-glucuronate. UDP-glucose + H2O + 2 NAD+ <=> UDP-glucuronate + 2 NADH + 2 H+ (R00286, EC 1.1.1.22). Catalysed by UDPglucose 6-dehydrogenase: C1N62_09070.
2. UDP-glucuronate <=> UDP-D-galacturonate (R01385, EC 5.1.3.6). Catalysed by UDP-glucuronate 4-epimerase: C1N62_09065.

Modules complete in this genome
- Ascorbate degradation, ascorbate => D-xylulose-5P (M00550)
- UDP-GlcA/GalA biosynthesis, UDP-Glc => UDP-GlcA => UDP-GalA (M00999)
